7,8-dihydroneopterin triphosphate biosynthesis in Pseudothermotoga thermarum DSM 5069

Class: Cofactor biosynthesis. Proteins placed by automatic annotation (unreviewed entries).

Sub-pathway: 7,8-dihydroneopterin triphosphate from GTP
Step 1 of 1: GTP cyclohydrolase I (EC 3.5.4.16). Genes: folE2 (Theth_0046, F7YU57)
  GTP + H2O = 7,8-dihydroneopterin 3'-triphosphate + formate + H(+) [RHEA:17473]
